A KEGG organism pathway
Organism: Ensifer sp. PDNC004 (Prokaryotes > Bacteria > Alphaproteobacteria > Ensifer)
The steps and any description are KEGG's general ones. This genome's genes are matched to them by orthology.

[Genes]
nth (JVX98_21930): endonuclease III [K10773; EC 3.2.2.-, 4.2.99.18]
ung (JVX98_24460): uracil-DNA glycosylase [K03648; EC 3.2.2.27]
JVX98_29565: uracil-DNA glycosylase [K03648; EC 3.2.2.27]
mutY (JVX98_17610): A/G-specific adenine glycosylase [K03575; EC 3.2.2.31]
mutM (JVX98_20580): bifunctional DNA-formamidopyrimidine glycosylase/DNA-(apurinic or apyrimidinic site) lyase [K10563; EC 3.2.2.23, 4.2.99.18]
JVX98_26030: DNA-3-methyladenine glycosylase 2 family protein [K01247; EC 3.2.2.21]
JVX98_18400: DNA-3-methyladenine glycosylase I [K01246; EC 3.2.2.20]
JVX98_03970: UdgX family uracil-DNA binding protein [K21929; EC 3.2.2.27]
JVX98_16785: uracil-DNA glycosylase [K21929; EC 3.2.2.27]
xth (JVX98_01205): exodeoxyribonuclease III [K01142; EC 3.1.11.2]
xth (JVX98_14165): exodeoxyribonuclease III [K01142; EC 3.1.11.2]
JVX98_23255: exodeoxyribonuclease III [K01142; EC 3.1.11.2]
polA (JVX98_21810): DNA polymerase I [K02335; EC 2.7.7.7]
recJ (JVX98_13955): single-stranded-DNA-specific exonuclease RecJ [K07462; EC 3.1.-.-]
ligA (JVX98_08825): NAD-dependent DNA ligase LigA [K01972; EC 6.5.1.2]

The pathway described above: Base excision repair - Ensifer sp. PDNC004
KEGG pathway enp03410
Class: Genetic Information Processing > Replication and repair
